One subsystem of EMBL GEMs Deinococcus swuensis DY59, a genome-scale metabolic model of Deinococcus swuensis DY59: 45 reactions and 1 gene.
The model file names no subsystems; reactions are grouped by the subsystem or pathway that their identifiers have in BiGG, VMH, KEGG or MetaCyc, so a group may be only a fragment of its pathway.

1. 23cAMP transport via diffusion (extracellular to periplasm)
   2',3'-Cyclic AMP [extracellular space] <=> 2',3'-Cyclic AMP [periplasm]

2. 23cCMP transport via diffusion (extracellular to periplasm)
   2',3'-Cyclic CMP [extracellular space] <=> 2',3'-Cyclic CMP [periplasm]

3. 23cGMP transport via diffusion (extracellular to periplasm)
   2',3'-Cyclic GMP [extracellular space] <=> 2',3'-Cyclic GMP [periplasm]

4. 23cUMP transport via diffusion (extracellular to periplasm)
   2',3'-Cyclic UMP [extracellular space] <=> 2',3'-Cyclic UMP [periplasm]

5. 3 hydroxyphenylacetic acid transport via diffusion extracellular to periplasm
   3 Hydroxyphenylacetic acid [extracellular space] <=> 3 Hydroxyphenylacetic acid [periplasm]
   Genes: WP_039682377.1

6. LalaDgluMdap (tripeptide) transport via diffusion (extracellular to periplasm)
   L-alanine-D-glutamate-meso-2,6-diaminoheptanedioate [extracellular space] <=> L-alanine-D-glutamate-meso-2,6-diaminoheptanedioate [periplasm]

7. LalaDgluMdapDala (pentapeptide) transport via diffusion (extracellular to periplasm)
   L-alanine-D-glutamate-meso-2,6-diaminoheptanedioate-D-alanine [extracellular space] <=> L-alanine-D-glutamate-meso-2,6-diaminoheptanedioate-D-alanine [periplasm]

8. AMP transport via diffusion (extracellular to periplasm)
   AMP [extracellular space] <=> AMP [periplasm]

9. GlcNAc-anhMurNAc transport via diffusion (extracellular to periplasm)
   N-Acetyl-D-glucosamine(anhydrous)N-Acetylmuramic acid [extracellular space] <=> N-Acetyl-D-glucosamine(anhydrous)N-Acetylmuramic acid [periplasm]

10. Cadmium (Cd+2) transport via diffusion (extracellular to periplasm)
   Cadmium [extracellular space] <=> Cadmium [periplasm]

11. L-Cysteinylglycine transport via diffusion (extracellular to periplasm)
   Cys-Gly [extracellular space] <=> Cys-Gly [periplasm]

12. Choline transport via diffusion (extracellular to periplasm)
   Choline [extracellular space] <=> Choline [periplasm]

13. Cellobiose transport transport via diffusion extracellular to periplasm
   Cellobiose [extracellular space] <=> Cellobiose [periplasm]
   Genes: WP_039682377.1

14. Cellobiose transport via permease
   Cellobiose [periplasm] => Cellobiose [cytosol]

15. CMP transport via diffusion (extracellular to periplasm)
   CMP [extracellular space] <=> CMP [periplasm]

16. Cobalt (Co+2) transport via diffusion (extracellular to periplasm)
   Co2+ [extracellular space] <=> Co2+ [periplasm]

17. Copper (Cu+2) transport via diffusion (extracellular to periplasm)
   Cu2+ [extracellular space] <=> Cu2+ [periplasm]

18. Cytidine transport via diffusion (extracellular to periplasm)
   Cytidine [extracellular space] <=> Cytidine [periplasm]

19. D-Alanine transport via diffusion (extracellular to periplasm)
   D-Alanine [extracellular space] <=> D-Alanine [periplasm]

20. DAMP transport via diffusion (extracellular to periplasm)
   DAMP [extracellular space] <=> DAMP [periplasm]

21. D-arabinose transport via diffusion (extracellular to periplasm)
   D Arabinose [extracellular space] <=> D Arabinose [periplasm]
   Genes: WP_039682377.1

22. Decanoate transport via diffusion (extracellular to periplasm)
   Decanoate (n-C10:0) [extracellular space] <=> Decanoate (n-C10:0) [periplasm]

23. DCMP transport via diffusion (extracellular to periplasm)
   DCMP [extracellular space] <=> DCMP [periplasm]

24. DGMP transport via diffusion (extracellular to periplasm)
   DGMP [extracellular space] <=> DGMP [periplasm]

25. Deoxyguanosine transport via diffusion (extracellular to periplasm)
   Deoxyguanosine [extracellular space] <=> Deoxyguanosine [periplasm]

26. DTMP transport via diffusion (extracellular to periplasm)
   DTMP [extracellular space] <=> DTMP [periplasm]

27. Iron (III) transport via diffusion (extracellular to periplasm)
   Fe3+ [extracellular space] <=> Fe3+ [periplasm]

28. Glycero-3-phosphocholine transport via diffusion (extracellular to periplasm)
   Sn-Glycero-3-phosphocholine [extracellular space] <=> Sn-Glycero-3-phosphocholine [periplasm]

29. Glycero-3-phosphoethanolamine transport via diffusion (extracellular to periplasm)
   Sn-Glycero-3-phosphoethanolamine [extracellular space] <=> Sn-Glycero-3-phosphoethanolamine [periplasm]

30. D-galactose transport via diffusion (extracellular to periplasm)
   D-Galactose [extracellular space] <=> D-Galactose [periplasm]

31. GMP transport via diffusion (extracellular to periplasm)
   GMP [extracellular space] <=> GMP [periplasm]

32. Guanosine transport via diffusion (extracellular to periplasm)
   Guanosine [extracellular space] <=> Guanosine [periplasm]

33. H2O transport via diffusion (extracellular to periplasm)
   H2O [extracellular space] <=> H2O [periplasm]
   Genes: none (spontaneous)

34. Mercury (Hg+2) transport via diffusion (extracellular to periplasm)
   Hg2+ [extracellular space] <=> Hg2+ [periplasm]

35. IMP transport via diffusion (extracellular to periplasm)
   IMP [extracellular space] <=> IMP [periplasm]

36. Potassium transport via diffusion (extracellular to periplasm)
   Potassium [extracellular space] <=> Potassium [periplasm]

37. Magnesium (Mg+2) transport via diffusion (extracellular to periplasm)
   Magnesium [extracellular space] <=> Magnesium [periplasm]

38. Ammonia transport via diffusion (extracellular to periplasm)
   Ammonium [extracellular space] <=> Ammonium [periplasm]
   Genes: none (spontaneous)

39. Octanoate transport via diffusion (extracellular to periplasm)
   Octanoate (n-C8:0) [extracellular space] <=> Octanoate (n-C8:0) [periplasm]

40. L-Prolinylglycine transport via diffusion (extracellular to periplasm)
   L-Prolinylglycine [extracellular space] <=> L-Prolinylglycine [periplasm]

41. Salicin transport transport via diffusion extracellular to periplasm
   Salicin [extracellular space] <=> Salicin [periplasm]
   Genes: WP_039682377.1

42. Thymidine transport via diffusion (extracellular to periplasm)
   Thymidine [extracellular space] <=> Thymidine [periplasm]

43. UMP transport via diffusion (extracellular to periplasm)
   UMP [extracellular space] <=> UMP [periplasm]

44. XMP transport via diffusion (extracellular to periplasm)
   Xanthosine 5'-phosphate [extracellular space] <=> Xanthosine 5'-phosphate [periplasm]

45. Xanthosine transport via diffusion (extracellular to periplasm)
   Xanthosine [extracellular space] <=> Xanthosine [periplasm]

Subsystem: Transport, Outer Membrane Porin